Organism: Leuconostoc mesenteroides subsp. mesenteroides ATCC 8293. Proteins placed by automatic annotation (unreviewed entries).

Other members. Genes: efp (LEUM_1618, Q03VR2)

Pathway: polypeptide chain elongation (protein biosynthesis) in Leuconostoc mesenteroides subsp. mesenteroides ATCC 8293.
